Organism: Flavivirga eckloniae ECD14, genome GCF_002886045.1 (Bacteroidota); 3 of 9 orthologous groups of one pathway present.

- UbiA, 4-hydroxybenzoate polyprenyltransferase (COG0382; EC 2.5.1.39): C1H87_RS04280 (WP_102754629.1, 305 aa), C1H87_RS16395 (WP_102756856.1, 300 aa)
- UbiH, 2-polyprenyl-6-methoxyphenol hydroxylase (COG0654; EC 1.14.13.240): C1H87_RS06600 (WP_102755052.1, 472 aa)
- UbiG, 2-polyprenyl-6-hydroxyphenol methylase (COG2227; EC 2.1.1.222): C1H87_RS06015 (WP_102754949.1, 233 aa), C1H87_RS06190 (WP_102754980.1, 213 aa), C1H87_RS06570 (WP_102755046.1, 266 aa), C1H87_RS12275 (WP_102756096.1, 283 aa), C1H87_RS21045 (WP_102757709.1, 249 aa), C1H87_RS21395 (WP_102757772.1, 243 aa), C1H87_RS23565 (WP_233783410.1, 144 aa)
Not found in this genome: UbiC (COG3161), UbiD (COG0043), UbiX (COG0163), AarF (COG0661), COQ7 (COG2941), COQ4 (COG5031)

Pathway or system: Ubiquinone biosynthesis.
